(R)-pantothenate biosynthesis in Xanthomonas cerealis pv. cerealis

Class: Cofactor biosynthesis. Proteins placed by automatic annotation (unreviewed entries).

Sub-pathway: (R)-pantoate from 3-methyl-2-oxobutanoate
Step 1 of 2: 3-methyl-2-oxobutanoate hydroxymethyltransferase (EC 2.1.2.11). Genes: panB (E4A48_05040, A0A514EAR8)
  (6R)-5,10-methylene-5,6,7,8-tetrahydrofolate + 3-methyl-2-oxobutanoate + H2O = 2-dehydropantoate + (6S)-5,6,7,8-tetrahydrofolate [RHEA:11824]
Step 2 of 2: 2-dehydropantoate 2-reductase (EC 1.1.1.169). Genes: panE (E4A48_18365, A0A514EH84)
  (R)-pantoate + NADP(+) = 2-dehydropantoate + NADPH + H(+) [RHEA:16233]

Sub-pathway: beta-alanine from L-aspartate
Step 1 of 1: aspartate 1-decarboxylase (EC 4.1.1.11). Genes: panD (E4A48_05050, A0A514EAS8)
  L-aspartate + H(+) = beta-alanine + CO2 [RHEA:19497]

Sub-pathway: (R)-pantothenate from (R)-pantoate and beta-alanine
Step 1 of 1: pantoate--beta-alanine ligase (AMP-forming) (EC 6.3.2.1). Genes: panC (E4A48_05045, A0A514EAX6)
  (R)-pantoate + beta-alanine + ATP = (R)-pantothenate + AMP + diphosphate + H(+) [RHEA:10912]
